# Coenzyme metabolism > tetrahydrofolate metabolism > p-aminobenzoate biosynthesis > aminodeoxychorismate synthase

Organism: Beta vulgaris subsp. vulgaris
Source: MapMan bin assignment (MapMan store resource 534)

Genes assigned to this bin (1):
- bv5_098530_dknx

Identifier: 7.5.1.1
Parent bin: Coenzyme metabolism > tetrahydrofolate metabolism > p-aminobenzoate biosynthesis
